Oxidative Phosphorylation in Roseivirga echinicomitans KMM 6058
Subsystem of EMBL GEMs Roseivirga echinicomitans KMM 6058, a genome-scale metabolic model of Roseivirga echinicomitans KMM 6058. It holds 17 reactions and 14 genes.
The model file names no subsystems; reactions are grouped by the subsystem or pathway that their identifiers have in BiGG, VMH, KEGG or MetaCyc, so a group may be only a fragment of its pathway.

1. Calcium transport via ABC system (CA2abc), EC 3.6.3.8
   ATP [cytosol] + H2O [cytosol] + Calcium [extracellular space] → ADP [cytosol] + Calcium [cytosol] + H+ [cytosol] + Phosphate [cytosol]
   Genes: WP_068412497.1

2. Glycerol-3-phosphate dehydrogenase (ubiquinone-8) (G3PD5)
   Glycerol 3-phosphate + Ubiquinone-8 → Dihydroxyacetone phosphate + Ubiquinol-8  (cytosol)
   Genes: WP_068411186.1

3. Glycerol-3-phosphate dehydrogenase (menaquinone-8) (G3PD6)
   Glycerol 3-phosphate + Menaquinone 8 → Dihydroxyacetone phosphate + Menaquinol 8  (cytosol)
   Genes: WP_068411186.1

4. Glucose dehydrogenase (ubiquinone-8 as acceptor) (periplasm) (GLCDpp)
   Ubiquinone-8 [cytosol] + D-Glucose [periplasm] + H2O [periplasm] → Ubiquinol-8 [cytosol] + D-Gluconate [periplasm] + H+ [periplasm]
   Genes: WP_068416958.1

5. L-Lactate dehydrogenase (ubiquinone) (L_LACD2), EC 1.1.2.3
   L-Lactate + Ubiquinone-8 → Pyruvate + Ubiquinol-8  (cytosol)
   Genes: WP_068411065.1

6. L-Lactate dehydrogenase (menaquinone) (L_LACD3), EC 1.1.2.3
   L-Lactate + Menaquinone 8 → Menaquinol 8 + Pyruvate  (cytosol)
   Genes: WP_068411065.1

7. NADH dehydrogenase (menaquinone-8 & 0 protons) (NADH10)
   H+ + Menaquinone 8 + NADH → Menaquinol 8 + NAD+  (cytosol)
   Genes: WP_068410200.1

8. NADH dehydrogenase (ubiquinone-8 ) (NADH5)
   H+ + NADH + Ubiquinone-8 → NAD+ + Ubiquinol-8  (cytosol)
   Genes: WP_068409968.1 or WP_068410200.1

9. NADPH Quinone Reductase (Ubiquinone-8) (NADPHQR2)
   H+ + NADPH + Ubiquinone-8 → NADP+ + Ubiquinol-8  (cytosol)
   Genes: WP_068412866.1

10. NAD transhydrogenase (NADTRHD), EC 1.6.1.3
   NAD+ + NADPH → NADH + NADP+  (cytosol)
   Genes: (WP_068417826.1 and WP_068418541.1) or (WP_068417823.1 and WP_068417826.1 and WP_068418541.1)

11. QRr
   H+ + NADPH + Ubiquinone → NADP+ + Ubiquinol  (cytosol)
   Genes: WP_068412866.1

12. NAD(P) transhydrogenase (THD2), EC 1.6.1.1
   NADH [cytosol] + NADP+ [cytosol] + 2 H+ [extracellular space] → 2 H+ [cytosol] + NAD+ [cytosol] + NADPH [cytosol]
   Genes: WP_068417826.1 and WP_068418541.1

13. NAD(P) transhydrogenase (periplasm) (THD2pp), EC 1.6.1.1
   NADH [cytosol] + NADP+ [cytosol] + 2 H+ [periplasm] → 2 H+ [cytosol] + NAD+ [cytosol] + NADPH [cytosol]
   Genes: WP_068417826.1 and WP_068418541.1

14. Thioredoxin reductase (NADPH) (TRDR), EC 1.8.1.9
   H+ + NADPH + Oxidized thioredoxin → NADP+ + Reduced thioredoxin  (cytosol)
   Genes: WP_068413388.1 or WP_068418229.1 or WP_068418868.1 or (WP_068411956.1 and WP_068413388.1) or (WP_068413388.1 and WP_068418229.1) or (WP_068413388.1 and WP_068418868.1)

15. Glycerol-3-phosphate dehydrogenase (demethylmenaquinone-8) (G3PD7), EC 1.1.99.5
   2-Demethylmenaquinone 8 + Glycerol 3-phosphate → 2-Demethylmenaquinol 8 + Dihydroxyacetone phosphate  (cytosol)
   Genes: WP_068411186.1

16. Trimethylamine N-oxide reductase (demethylmenaquinol 8) (TMAOR2e)
   2-Demethylmenaquinol 8 [cytosol] + H+ [extracellular space] + Trimethylamine N-oxide [extracellular space] → 2-Demethylmenaquinone 8 [cytosol] + H2O [extracellular space] + Trimethylamine [extracellular space]

17. NADH dehydrogenase (demethylmenaquinone-8 & 0 protons) (NADH9)
   2-Demethylmenaquinone 8 + H+ + NADH → 2-Demethylmenaquinol 8 + NAD+  (cytosol)
   Genes: WP_068410200.1